Organism: Allium sativum
Source: MapMan bin assignment (PLAZA 5.0)

Genes assigned to this bin (510):
Asa0G00171, Asa0G00209, Asa0G00239, Asa0G00411, Asa0G00412, Asa0G00420, Asa0G00485, Asa0G00505, Asa0G00571, Asa0G01003, Asa0G01129, Asa0G01140, Asa0G01429, Asa0G01466, Asa0G01536, Asa0G01537, Asa0G01538, Asa0G01579, Asa0G01923, Asa0G01962, Asa0G01963, Asa0G02078, Asa0G02079, Asa0G02081, Asa0G02092,
Asa0G02135, Asa0G02281, Asa0G02351, Asa0G02415, Asa0G02441, Asa0G02442, Asa0G02520, Asa0G02589, Asa0G02795, Asa0G02830, Asa0G02885, Asa0G02886, Asa0G02915, Asa0G02983, Asa0G03449, Asa0G03530, Asa0G03554, Asa0G03588, Asa0G03590, Asa0G03591, Asa0G03660, Asa0G03661, Asa0G03662, Asa0G03878, Asa0G03942,
Asa0G04053, Asa0G04318, Asa0G04319, Asa0G04320, Asa0G04585, Asa0G04695, Asa0G04752, Asa0G04753, Asa0G05106, Asa0G05117, Asa0G05283, Asa0G05307, Asa0G05439, Asa0G05579, Asa0G05879, Asa1G00050, Asa1G00253, Asa1G00255, Asa1G00258, Asa1G00266, Asa1G00267, Asa1G00269, Asa1G00270, Asa1G00332, Asa1G00373,
Asa1G00374, Asa1G00376, Asa1G00478, Asa1G00489, Asa1G00491, Asa1G00493, Asa1G00494, Asa1G00496, Asa1G00508, Asa1G00519, Asa1G00525, Asa1G00643, Asa1G00836, Asa1G00840, Asa1G00841, Asa1G00842, Asa1G01140, Asa1G01141, Asa1G01145, Asa1G01146, Asa1G01147, Asa1G01156, Asa1G01183, Asa1G01379, Asa1G01490,
Asa1G01497, Asa1G01706, Asa1G01996, Asa1G02002, Asa1G02009, Asa1G02011, Asa1G02018, Asa1G02021, Asa1G02022, Asa1G02101, Asa1G02181, Asa1G02373, Asa1G02403, Asa1G02404, Asa1G02405, Asa1G02406, Asa1G02674, Asa1G02675, Asa1G02680, Asa1G02681, Asa1G02684, Asa1G02829, Asa1G02833, Asa1G03516, Asa1G03571,
Asa1G03593, Asa1G03595, Asa1G03596, Asa1G03600, Asa1G03605, Asa1G03606, Asa1G03618, Asa1G03738, Asa1G03828, Asa1G03942, Asa1G04351, Asa1G04352, Asa1G04359, Asa1G04361, Asa1G04362, Asa1G04439, Asa1G04679, Asa1G04703, Asa1G04724, Asa1G04726, Asa1G04769, Asa1G04863, Asa1G04864, Asa2G00356, Asa2G00364,
Asa2G00469, Asa2G00473, Asa2G00488, Asa2G00712, Asa2G00807, Asa2G00808, Asa2G00824, Asa2G00825, Asa2G00826, Asa2G00827, Asa2G00833, Asa2G00835, Asa2G00836, Asa2G00847, Asa2G01810, Asa2G02013, Asa2G02620, Asa2G02709, Asa2G02794, Asa2G02795, Asa2G02797, Asa2G02798, Asa2G02799, Asa2G02804, Asa2G02808,
Asa2G02809, Asa2G02892, Asa2G02965, Asa2G02969, Asa2G02970, Asa2G03029, Asa2G03031, Asa2G03074, Asa2G03254, Asa2G03256, Asa2G03257, Asa2G03456, Asa2G03475, Asa2G03783, Asa2G04590, Asa2G05258, Asa2G05336, Asa2G05337, Asa2G05689, Asa2G05934, Asa2G06041, Asa2G06042, Asa2G06050, Asa2G06167, Asa2G06452,
Asa2G06468, Asa2G06608, Asa2G06632, Asa2G06982, Asa2G07470, Asa2G07474, Asa3G00370, Asa3G01031, Asa3G01213, Asa3G01372, Asa3G01809, Asa3G02096, Asa3G02258, Asa3G02259, Asa3G02260, Asa3G03082, Asa3G03176, Asa3G03332, Asa3G03335, Asa3G03339, Asa3G03340, Asa3G03341, Asa3G03343, Asa3G03358, Asa3G03365,
Asa3G04028, Asa3G04029, Asa3G04284, Asa3G04425, Asa3G04545, Asa3G04595, Asa3G04596, Asa3G04604, Asa3G04605, Asa3G04734, Asa3G04810, Asa3G05036, Asa3G05037, Asa3G05045, Asa4G00053, Asa4G00056, Asa4G00057, Asa4G00622, Asa4G00649, Asa4G00768, Asa4G00770, Asa4G01444, Asa4G01446, Asa4G01452, Asa4G01454,
Asa4G01510, Asa4G01625, Asa4G01676, Asa4G01924, Asa4G01927, Asa4G01987, Asa4G01988, Asa4G02004, Asa4G02033, Asa4G02074, Asa4G02264, Asa4G02341, Asa4G02826, Asa4G02827, Asa4G02828, Asa4G02833, Asa4G02834, Asa4G02835, Asa4G02910, Asa4G03036, Asa4G03385, Asa4G03624, Asa4G03951, Asa4G04137, Asa4G04139,
Asa4G04265, Asa4G04373, Asa4G04440, Asa4G04446, Asa4G04449, Asa4G04451, Asa4G04467, Asa4G04480, Asa4G04481, Asa4G04526, Asa4G04527, Asa4G04539, Asa4G04566, Asa4G04606, Asa4G04607, Asa4G04699, Asa4G04862, Asa4G04925, Asa4G04933, Asa4G04934, Asa4G04936, Asa4G04937, Asa4G04938, Asa4G04939, Asa4G05801,
Asa4G05833, Asa4G06026, Asa4G06030, Asa4G06036, Asa4G06224, Asa4G06225, Asa4G06226, Asa4G06303, Asa4G06304, Asa4G06376, Asa4G06500, Asa5G00004, Asa5G00424, Asa5G00430, Asa5G00785, Asa5G01211, Asa5G01212, Asa5G01213, Asa5G01214, Asa5G01215, Asa5G01235, Asa5G01236, Asa5G01424, Asa5G01430, Asa5G01639,
Asa5G01641, Asa5G01702, Asa5G01743, Asa5G01789, Asa5G01985, Asa5G02169, Asa5G02187, Asa5G02285, Asa5G02289, Asa5G02374, Asa5G02462, Asa5G02464, Asa5G02493, Asa5G02980, Asa5G02981, Asa5G02984, Asa5G03106, Asa5G03365, Asa5G03366, Asa5G05497, Asa5G05595, Asa5G05625, Asa5G05828, Asa6G00221, Asa6G01019,
Asa6G01020, Asa6G01021, Asa6G01406, Asa6G01407, Asa6G01411, Asa6G01412, Asa6G01652, Asa6G01870, Asa6G01879, Asa6G01886, Asa6G01888, Asa6G01889, Asa6G01900, Asa6G01901, Asa6G01903, Asa6G01913, Asa6G01914, Asa6G02226, Asa6G02227, Asa6G02848, Asa6G02904, Asa6G03027, Asa6G03069, Asa6G03215, Asa6G03227,
Asa6G03228, Asa6G03230, Asa6G03231, Asa6G03642, Asa6G03806, Asa6G04598, Asa6G04735, Asa6G04736, Asa6G04747, Asa6G04749, Asa6G04754, Asa6G05026, Asa6G05357, Asa6G05396, Asa6G05416, Asa6G05553, Asa6G05556, Asa6G05557, Asa6G05558, Asa6G05821, Asa6G05903, Asa6G06003, Asa6G06004, Asa6G06005, Asa6G06130,
Asa6G06131, Asa6G06132, Asa6G06133, Asa6G06135, Asa6G06136, Asa6G06147, Asa6G06393, Asa6G06419, Asa6G06723, Asa6G06911, Asa7G00237, Asa7G00570, Asa7G00732, Asa7G00838, Asa7G00883, Asa7G00884, Asa7G00943, Asa7G01082, Asa7G01322, Asa7G01328, Asa7G01539, Asa7G01542, Asa7G01569, Asa7G02184, Asa7G02186,
Asa7G02187, Asa7G02195, Asa7G02212, Asa7G02506, Asa7G02507, Asa7G02508, Asa7G02510, Asa7G02511, Asa7G02546, Asa7G02722, Asa7G02786, Asa7G02808, Asa7G02809, Asa7G02811, Asa7G02813, Asa7G02814, Asa7G02817, Asa7G02818, Asa7G02855, Asa7G03080, Asa7G03082, Asa7G03425, Asa7G03768, Asa7G04366, Asa7G04540,
Asa7G04771, Asa7G04773, Asa7G05184, Asa7G05482, Asa7G05491, Asa7G05723, Asa7G05726, Asa7G05827, Asa7G05996, Asa7G06407, Asa7G06409, Asa7G06512, Asa7G06513, Asa7G06515, Asa7G06757, Asa7G07024, Asa8G00004, Asa8G00341, Asa8G00342, Asa8G00354, Asa8G00357, Asa8G00402, Asa8G00416, Asa8G00419, Asa8G00879,
Asa8G00880, Asa8G01228, Asa8G01229, Asa8G01230, Asa8G01232, Asa8G01235, Asa8G01243, Asa8G01244, Asa8G02214, Asa8G02216, Asa8G02239, Asa8G02435, Asa8G02509, Asa8G02549, Asa8G03546, Asa8G03614, Asa8G03676, Asa8G03789, Asa8G03855, Asa8G03930, Asa8G04236, Asa8G04562, Asa8G05145, Asa8G05146, Asa8G05147,
Asa8G05493, Asa8G05494, Asa8G05502, Asa8G05503, Asa8G05504, Asa8G05505, Asa8G05808, Asa8G05810, Asa8G06258, Asa8G06261

MapMan bin: Enzyme classification > EC_1 oxidoreductases > EC_1.14 oxidoreductase acting on paired donor with incorporation or reduction of molecular oxygen
Identifier: 50.1.13
Parent bin: Enzyme classification > EC_1 oxidoreductases
